# Cell wall organisation > cell wall hydroxycinnamic acids

Organism: Phyllostachys edulis
Source: MapMan bin assignment (PLAZA 5.0)

Cell wall organisation > cell wall hydroxycinnamic acids > hydroxycinnamaldehyde dehydrogenase (6):
- PH02Gene12002
- PH02Gene18992
- PH02Gene25533
- PH02Gene25534
- PH02Gene25537
- PH02Gene25538

Identifier: 21.5
Parent bin: Cell wall organisation
Child terms with annotated genes: Cell wall organisation > cell wall hydroxycinnamic acids > hydroxycinnamaldehyde dehydrogenase (6)
